Pathway: Alanine, aspartate and glutamate metabolism - Janthinobacterium sp. HH102
KEGG pathway jah00250
Organism: Janthinobacterium sp. HH102 (Prokaryotes > Bacteria > Betaproteobacteria > Janthinobacterium)
Projected from a reference pathway through KEGG orthologs, so not all of it need apply to this organism.
Class: Metabolism > Amino acid metabolism

## Reactions
* Succinate semialdehyde => Succinate. Succinate semialdehyde + NAD+ + H2O <=> Succinate + NADH + H+ (R00713, EC 1.2.1.16). Catalysed by succinate-semialdehyde dehydrogenase / glutarate-semialdehyde dehydrogenase: davD_1 (JAB4_003690), gabD1 (JAB4_044310), davD_2 (JAB4_054390).
* Succinate semialdehyde => Succinate. Succinate semialdehyde + NADP+ + H2O <=> Succinate + NADPH + H+ (R00714, EC 1.2.1.16, 1.2.1.79). Catalysed by succinate-semialdehyde dehydrogenase / glutarate-semialdehyde dehydrogenase: davD_1, gabD1, davD_2.
* L-Glutamate <=> Ammonia + 2-Oxoglutarate. L-Glutamate + NAD+ + H2O <=> 2-Oxoglutarate + Ammonia + NADH + H+ (R00243, EC 1.4.1.2, 1.4.1.3). Catalysed by glutamate dehydrogenase (NAD(P)+): gdhA_2 (JAB4_054790); glutamate dehydrogenase: gdh (JAB4_055790).
* L-Glutamate <=> Ammonia + 2-Oxoglutarate. L-Glutamate + NADP+ + H2O <=> 2-Oxoglutarate + Ammonia + NADPH + H+ (R00248, EC 1.4.1.13, 1.4.1.3, 1.4.1.4). Catalysed by glutamate dehydrogenase (NAD(P)+): gdhA_2; glutamate dehydrogenase (NADP+): gdhA_1 (JAB4_009060); glutamate synthase (NADPH) large chain: gltB (JAB4_001270); glutamate synthase (NADPH) small chain: gltD (JAB4_001260).
* L-Glutamine + 2-Oxoglutarate => L-Glutamate. 2 L-Glutamate + NADP+ <=> L-Glutamine + 2-Oxoglutarate + NADPH + H+ (R00114, EC 1.4.1.13). Catalysed by glutamate synthase (NADPH) large chain: gltB; glutamate synthase (NADPH) small chain: gltD.
* L-Glutamate => L-Glutamine. ATP + L-Glutamate + Ammonia <=> ADP + Orthophosphate + L-Glutamine (R00253, EC 6.3.1.2). Catalysed by glutamine synthetase: puuA (JAB4_054330).
* L-Glutamine => Ammonia + L-Glutamate. L-Glutamine + H2O <=> L-Glutamate + Ammonia (R00256, EC 6.3.5.5). Catalysed by carbamoyl-phosphate synthase large subunit: carB (JAB4_025650); carbamoyl-phosphate synthase small subunit: carA (JAB4_025640).
* L-Glutamine => Carbamoyl phosphate. 2 ATP + L-Glutamine + HCO3- + H2O <=> 2 ADP + Orthophosphate + L-Glutamate + Carbamoyl phosphate (R00575, EC 6.3.5.5). Catalysed by carbamoyl-phosphate synthase large subunit: carB; carbamoyl-phosphate synthase small subunit: carA.
* L-Glutamine => D-Glucosamine 6-phosphate. L-Glutamine + D-Fructose 6-phosphate <=> L-Glutamate + D-Glucosamine 6-phosphate (R00768, EC 2.6.1.16). Catalysed by glutamine---fructose-6-phosphate transaminase (isomerizing): glmS (JAB4_003020), JAB4_015370.
* L-Glutamine => 5-Phosphoribosylamine. 5-Phosphoribosylamine + Diphosphate + L-Glutamate <=> L-Glutamine + 5-Phospho-alpha-D-ribose 1-diphosphate + H2O (R01072, EC 2.4.2.14). Catalysed by amidophosphoribosyltransferase: purF (JAB4_044520).
* (S)-1-Pyrroline-5-carboxylate <=> L-Glutamate. (S)-1-Pyrroline-5-carboxylate + NAD+ + 2 H2O <=> L-Glutamate + NADH + H+ (R00707, EC 1.2.1.88). Catalysed by RHH-type transcriptional regulator, proline utilization regulon repressor / proline dehydrogenase / delta 1-pyrroline-5-carboxylate dehydrogenase: putA (JAB4_003150).
* (S)-1-Pyrroline-5-carboxylate <=> L-Glutamate. (S)-1-Pyrroline-5-carboxylate + NADP+ + 2 H2O <=> L-Glutamate + NADPH + H+ (R00708, EC 1.2.1.88). Catalysed by RHH-type transcriptional regulator, proline utilization regulon repressor / proline dehydrogenase / delta 1-pyrroline-5-carboxylate dehydrogenase: putA.
* L-Alanine <=> Pyruvate. L-Alanine + 2-Oxoglutarate <=> Pyruvate + L-Glutamate (R00258, EC 2.6.1.2). Catalysed by alanine-synthesizing transaminase: alaA (JAB4_044200).
* L-Aspartate => Oxaloacetate. L-Aspartate + H2O + Oxygen <=> Oxaloacetate + Ammonia + Hydrogen peroxide (R00357, EC 1.4.3.16). Catalysed by L-aspartate oxidase: nadB (JAB4_030620).
* L-Aspartate => L-Alanine. L-Aspartate <=> L-Alanine + CO2 (R00397, EC 4.1.1.12). Catalysed by aspartate 4-decarboxylase: asD (JAB4_024320).
* L-Asparagine => L-Aspartate. L-Asparagine + H2O <=> L-Aspartate + Ammonia (R00485, EC 3.5.1.1). Catalysed by L-asparaginase: ansA (JAB4_000530).
* L-Aspartate <=> D-Aspartate (R00491, EC 5.1.1.13). Catalysed by aspartate racemase: ygeA_2 (JAB4_034710).
* L-Aspartate => N6-(1,2-Dicarboxyethyl)-AMP. GTP + IMP + L-Aspartate <=> GDP + Orthophosphate + N6-(1,2-Dicarboxyethyl)-AMP (R01135, EC 6.3.4.4). Catalysed by adenylosuccinate synthase: purA (JAB4_043190).
* N6-(1,2-Dicarboxyethyl)-AMP => Fumarate. N6-(1,2-Dicarboxyethyl)-AMP <=> Fumarate + AMP (R01083, EC 4.3.2.2). Catalysed by adenylosuccinate lyase: purB (JAB4_055600).
* L-Aspartate => N-Carbamoyl-L-aspartate. Carbamoyl phosphate + L-Aspartate <=> Orthophosphate + N-Carbamoyl-L-aspartate (R01397, EC 2.1.3.2). Catalysed by aspartate carbamoyltransferase catalytic subunit: pyrB (JAB4_051500).
* L-Aspartate => N-(L-Arginino)succinate. ATP + L-Citrulline + L-Aspartate <=> AMP + Diphosphate + N-(L-Arginino)succinate (R01954, EC 6.3.4.5). Catalysed by argininosuccinate synthase: argG (JAB4_018610).
* N-(L-Arginino)succinate => Fumarate. N-(L-Arginino)succinate <=> Fumarate + L-Arginine (R01086, EC 4.3.2.1). Catalysed by argininosuccinate lyase: argH (JAB4_052570).
